Mismatch repair - Celerinatantimonas diazotrophica
KEGG pathway cdiz03430
Organism: Celerinatantimonas diazotrophica (Prokaryotes > Bacteria > other Gammaproteobacteria > Celerinatantimonas)
Derived from the reference map by orthology, which does not show that the pathway is active here.
Class: Genetic Information Processing > Replication and repair

DNA mismatch repair (MMR) is a highly conserved biological pathway that plays a key role in maintaining genomic stability. MMR corrects DNA mismatches generated during DNA replication, thereby preventing mutations from becoming permanent in dividing cells. MMR also suppresses homologous recombination and was recently shown to play a role in DNA damage signaling. Defects in MMR are associated with genome-wide instability, predisposition to certain types of cancer including HNPCC, resistance to certain chemotherapeutic agents, and abnormalities in meiosis and sterility in mammalian systems. The Escherichia coli MMR pathway has been extensively studied and is well characterized. In E. coli, the mismatch-activated MutS-MutL-ATP complex licenses MutH to incise the nearest unmethylated GATC sequence. UvrD and an exonuclease generate a gap. This gap is filled by pol III and DNA ligase. The GATC sites are then methylated by Dam. Several human MMR proteins have been identified based on their homology to E. coli MMR proteins. These include human homologs of MutS and MutL. Although E. coli MutS and MutL proteins are homodimers, human MutS and MutL homologs are heterodimers. The role of hemimethylated dGATC sites as a signal for strand discrimination is not conserved from E. coli to human. Human MMR is presumed to be nick-directed in vivo, and is thought to discriminate daughter and template strands using a strand-specific nick.

## Genes
* mutS (CEDIAZO_01118): DNA mismatch repair protein MutS [K03555]
* mutL_1 (CEDIAZO_03175): DNA mismatch repair protein MutL [K03572]
* mutH (CEDIAZO_00923): DNA mismatch repair protein MutH [K03573]
* uvrD (CEDIAZO_03673): DNA helicase II [K03657; EC 5.6.2.4]
* sbcB (CEDIAZO_01844): Exodeoxyribonuclease I [K01141; EC 3.1.11.1]
* xseA (CEDIAZO_02640): Exodeoxyribonuclease 7 large subunit [K03601; EC 3.1.11.6]
* xseB (CEDIAZO_02486): Exodeoxyribonuclease 7 small subunit [K03602; EC 3.1.11.6]
* recJ (CEDIAZO_02511): Single-stranded-DNA-specific exonuclease RecJ [K07462; EC 3.1.-.-]
* ssb (CEDIAZO_03383): Single-stranded DNA-binding protein [K03111]
* dnaE (CEDIAZO_01210): DNA polymerase III subunit alpha [K02337; EC 2.7.7.7]
* dnaN (CEDIAZO_00002): Beta sliding clamp [K02338; EC 2.7.7.7]
* CEDIAZO_01736: hypothetical protein [K02343; EC 2.7.7.7]
* holA (CEDIAZO_02446): DNA polymerase III subunit delta [K02340; EC 2.7.7.7]
* CEDIAZO_01892: hypothetical protein [K02341; EC 2.7.7.7]
* dinG_1 (CEDIAZO_01414): 3'-5' exonuclease DinG [K02342; EC 2.7.7.7]
* dnaQ (CEDIAZO_02537): DNA polymerase III subunit epsilon [K02342; EC 2.7.7.7]
* holC (CEDIAZO_00871): DNA polymerase III subunit chi [K02339; EC 2.7.7.7]
* ligA_2 (CEDIAZO_02663): DNA ligase [K01972; EC 6.5.1.2]
* dam (CEDIAZO_03430): DNA adenine methylase [K06223; EC 2.1.1.72]
